IGHV1-3: predicted functional interactions
Reactome functional interaction network. Organism: Homo sapiens.

IGHV1-3 has a predicted functional interaction (classifier score) with CD79A (0.90), IGHA1 (0.96), IGHA2 (0.93), IGHG1 (0.93), IGHG2 (0.95), IGHG3 (0.93), IGHG4 (0.94), IGHM (0.90), IGHV1-18 (0.99), IGHV1-24 (0.94), IGHV1-45 (0.89), IGHV1-46 (0.98), IGHV1-58 (0.88), IGHV1-69 (0.97), IGHV1-69D (0.96), IGHV2-26 (0.94), IGHV2-5 (0.98), IGHV2-70 (0.97), IGHV3-11 (0.98), IGHV3-13 (0.92), IGHV3-15 (0.98), IGHV3-20 (0.92), IGHV3-21 (0.98), IGHV3-23 (0.99), IGHV3-30 (0.98), IGHV3-33 (0.98), IGHV3-43 (0.95), IGHV3-48 (0.98), IGHV3-49 (0.98), IGHV3-53 (0.98), IGHV3-64 (0.88), IGHV3-66 (0.97), IGHV3-7 (0.97), IGHV3-72 (0.93), IGHV3-73 (0.93), IGHV3-74 (0.97), IGHV4-28 (0.98), IGHV4-31 (0.97), IGHV4-34 (0.98), IGHV4-39 (0.98), IGHV4-4 (1.00), IGHV4-59 (0.98), IGHV4-61 (0.96), IGHV5-51 (0.98), IGHV6-1 (0.98), IGKC (0.97), IGKV1-12 (0.96), IGKV1-16 (0.98), IGKV1-17 (0.96), IGKV1-27 (0.94), IGKV1-33 (0.95), IGKV1-39 (0.97), IGKV1-5 (0.99), IGKV1-6 (0.98), IGKV1-8 (0.97), IGKV1-9 (0.98), IGKV1D-12 (0.92), IGKV1D-16 (0.94), IGKV1D-39 (0.96), IGKV1D-8 (0.95), IGKV2-24 (0.98), IGKV2-28 (0.95), IGKV2-30 (0.97), IGKV2D-29 (0.92), IGKV2D-40 (0.89), IGKV3-11 (0.99), IGKV3-15 (0.99), IGKV3-20 (0.96), IGKV3D-11 (0.97), IGKV3D-15 (0.93), IGKV3D-20 (0.98), IGKV4-1 (0.99), IGKV5-2 (0.88), IGKV6-21 (0.92), IGLC2 (0.96), IGLC3 (0.97), IGLL5 (0.93), IGLV1-36 (0.95), IGLV1-40 (0.98), IGLV1-44 (0.99), IGLV1-47 (0.98), IGLV1-51 (0.98), IGLV2-11 (0.98), IGLV2-14 (0.98), IGLV2-18 (0.91), IGLV2-23 (0.99), IGLV2-8 (0.98), IGLV3-1 (0.98), IGLV3-10 (0.92), IGLV3-16 (0.88), IGLV3-19 (0.98), IGLV3-21 (0.98), IGLV3-25 (0.98), IGLV3-9 (0.92), IGLV4-69 (0.98), IGLV5-45 (0.89), IGLV6-57 (0.97), IGLV7-43 (0.94), IGLV7-46 (0.92).